Organism: Chitinolyticbacter meiyuanensis SYBC-H1, genome GCF_008033135.1 (Betaproteobacteria); 2 of 6 orthologous groups of one pathway present.

- PpsA, Phosphoenolpyruvate synthase/pyruvate phosphate dikinase (COG0574; EC 2.7.9.1;EC 2.7.9.2): FLM21_RS10675 (WP_148715555.1, 798 aa)
- SuhB, Archaeal fructose-1,6-bisphosphatase (COG0483; EC 3.1.3.11): FLM21_RS00430 (WP_281284958.1, 265 aa), FLM21_RS09655 (WP_148715367.1, 260 aa), FLM21_RS10315 (WP_148715487.1, 258 aa)
Not found in this genome: PckA (COG1866), PckG (COG1274), Fbp (COG0158), FbpC (COG3855)

Pathway or system: Gluconeogenesis.
